GRMZM2G003944 targets
Zea mays, PlantRegMap

Family: TCP
Method: promoter scan with the factor's binding motif, no further support

Genes with the motif in their promoter (839):
AC183888.4_FG006, AC183938.4_FG011, AC184775.2_FG002, AC185256.3_FG003, AC185656.3_FG002, AC186656.4_FG012, AC186691.4_FG006, AC188838.3_FG005, AC189056.3_FG001, AC190693.1_FG009, AC191927.2_FG002, AC192330.1_FG004, AC194705.3_FG004, AC194965.4_FG004, AC195253.3_FG002, AC195794.3_FG002, AC196779.3_FG003, AC197124.3_FG002, AC197699.3_FG010, AC198743.3_FG008, AC199492.3_FG001, AC199524.3_FG002, AC199777.3_FG001, AC199961.4_FG004, AC200171.2_FG001,
AC200565.4_FG001, AC202534.2_FG007, AC203001.3_FG001, AC203804.4_FG008, AC203989.4_FG001, AC204051.3_FG001, AC204060.3_FG010, AC204088.3_FG010, AC204845.3_FG008, AC205154.3_FG001, AC205173.3_FG001, AC205703.4_FG002, AC205703.4_FG010, AC206030.4_FG001, AC206156.3_FG003, AC206156.3_FG009, AC206655.3_FG004, AC206969.3_FG001, AC207888.3_FG009, AC208201.3_FG001, AC208915.3_FG010, AC209208.3_FG002, AC209208.3_FG003, AC209257.4_FG003, AC209734.3_FG005,
AC209755.3_FG001, AC209962.3_FG004, AC210820.3_FG003, AC211175.3_FG006, AC211669.4_FG003, AC212823.4_FG003, AC212979.2_FG006, AC214430.2_FG002, AC214485.3_FG004, AC216067.3_FG002, AC216734.3_FG006, AC217977.3_FG003, AC218035.3_FG004, AC225555.3_FG005, AC234185.1_FG004, AC234528.1_FG001, COAC2, GRMZM2G000039, GRMZM2G000092, GRMZM2G000353, GRMZM2G000640, GRMZM2G001200, GRMZM2G001645, GRMZM2G001938, GRMZM2G002420,
GRMZM2G002687, GRMZM2G003028, GRMZM2G003090, GRMZM2G003157, GRMZM2G003718, GRMZM2G003992, GRMZM2G004414, GRMZM2G004455, GRMZM2G004572, GRMZM2G004694, GRMZM2G004696, GRMZM2G004741, GRMZM2G005028, GRMZM2G005433, GRMZM2G006144, GRMZM2G006329, GRMZM2G006480, GRMZM2G007953, GRMZM2G008159, GRMZM2G008259, GRMZM2G008764, GRMZM2G008923, GRMZM2G009048, GRMZM2G009189, GRMZM2G009214,
GRMZM2G009387, GRMZM2G009538, GRMZM2G009683, GRMZM2G009995, GRMZM2G011456, GRMZM2G011479, GRMZM2G011878, GRMZM2G012413, GRMZM2G013128, GRMZM2G013398, GRMZM2G013967, GRMZM2G014119, GRMZM2G014233, GRMZM2G014793, GRMZM2G015033, GRMZM2G015136, GRMZM2G015886, GRMZM2G015955, GRMZM2G016370, GRMZM2G016649, GRMZM2G017142, GRMZM2G017257, GRMZM2G017419, GRMZM2G017536, GRMZM2G017671,
GRMZM2G018487, GRMZM2G019027, GRMZM2G020196, GRMZM2G020409, GRMZM2G020548, GRMZM2G020594, GRMZM2G020676, GRMZM2G020840, GRMZM2G021194, GRMZM2G021464, GRMZM2G022711, GRMZM2G023110, GRMZM2G023711, GRMZM2G024155, GRMZM2G024310, GRMZM2G024312, GRMZM2G024533, GRMZM2G025037, GRMZM2G025048, GRMZM2G025281, GRMZM2G026176, GRMZM2G026188, GRMZM2G027351, GRMZM2G027797, GRMZM2G028758,
GRMZM2G028900, GRMZM2G029219, GRMZM2G029641, GRMZM2G030235, GRMZM2G031528, GRMZM2G031609, GRMZM2G032104, GRMZM2G032214, GRMZM2G032252, GRMZM2G032336, GRMZM2G032350, GRMZM2G032419, GRMZM2G032628, GRMZM2G033022, GRMZM2G034157, GRMZM2G034575, GRMZM2G035843, GRMZM2G036092, GRMZM2G037923, GRMZM2G038284, GRMZM2G039186, GRMZM2G039362, GRMZM2G039505, GRMZM2G039538, GRMZM2G039848,
GRMZM2G039906, GRMZM2G039954, GRMZM2G040145, GRMZM2G040902, GRMZM2G041125, GRMZM2G041388, GRMZM2G041806, GRMZM2G042198, GRMZM2G042582, GRMZM2G042895, GRMZM2G042992, GRMZM2G043279, GRMZM2G043346, GRMZM2G043348, GRMZM2G043749, GRMZM2G043776, GRMZM2G044126, GRMZM2G044440, GRMZM2G044591, GRMZM2G044822, GRMZM2G045067, GRMZM2G045109, GRMZM2G045714, GRMZM2G047632, GRMZM2G047971,
GRMZM2G048194, GRMZM2G048665, GRMZM2G048850, GRMZM2G049229, GRMZM2G049781, GRMZM2G049888, GRMZM2G050080, GRMZM2G050286, GRMZM2G051753, GRMZM2G052277, GRMZM2G052650, GRMZM2G053111, GRMZM2G053317, GRMZM2G053514, GRMZM2G053831, GRMZM2G053909, GRMZM2G053991, GRMZM2G054123, GRMZM2G054341, GRMZM2G054481, GRMZM2G055150, GRMZM2G055826, GRMZM2G056505, GRMZM2G056867, GRMZM2G057466,
GRMZM2G057509, GRMZM2G057766, GRMZM2G058450, GRMZM2G058481, GRMZM2G058900, GRMZM2G058910, GRMZM2G059010, GRMZM2G059260, GRMZM2G060079, GRMZM2G060163, GRMZM2G060319, GRMZM2G061135, GRMZM2G061728, GRMZM2G062591, GRMZM2G063387, GRMZM2G063566, GRMZM2G063737, GRMZM2G063931, GRMZM2G064283, GRMZM2G064603, GRMZM2G065012, GRMZM2G065839, GRMZM2G067036, GRMZM2G067370, GRMZM2G067371,
GRMZM2G068117, GRMZM2G068510, GRMZM2G068657, GRMZM2G069082, GRMZM2G069476, GRMZM2G069670, GRMZM2G069694, GRMZM2G071790, GRMZM2G072274, GRMZM2G072339, GRMZM2G073258, GRMZM2G073634, GRMZM2G074648, GRMZM2G075000, GRMZM2G075002, GRMZM2G075023, GRMZM2G075562, GRMZM2G075796, GRMZM2G076683, GRMZM2G076827, GRMZM2G076951, GRMZM2G077495, GRMZM2G077562, GRMZM2G078218, GRMZM2G078238,
GRMZM2G078368, GRMZM2G079123, GRMZM2G079298, GRMZM2G080034, GRMZM2G080499, GRMZM2G080565, GRMZM2G081652, GRMZM2G081886, GRMZM2G082390, GRMZM2G082646, GRMZM2G082964, GRMZM2G085000, GRMZM2G085408, GRMZM2G085602, GRMZM2G086093, GRMZM2G086190, GRMZM2G086430, GRMZM2G087243, GRMZM2G087254, GRMZM2G087462, GRMZM2G088235, GRMZM2G088361, GRMZM2G088501, GRMZM2G088797, GRMZM2G089050,
GRMZM2G089119, GRMZM2G089282, GRMZM2G089962, GRMZM2G090087, GRMZM2G090338, GRMZM2G090715, GRMZM2G090722, GRMZM2G091235, GRMZM2G091857, GRMZM2G092459, GRMZM2G092599, GRMZM2G092981, GRMZM2G093197, GRMZM2G093744, GRMZM2G093815, GRMZM2G094077, GRMZM2G095727, GRMZM2G096107, GRMZM2G096600, GRMZM2G096806, GRMZM2G097406, GRMZM2G098058, GRMZM2G098397, GRMZM2G098800, GRMZM2G099187,
GRMZM2G099337, GRMZM2G099413, GRMZM2G099427, GRMZM2G099542, GRMZM2G099745, GRMZM2G099980, GRMZM2G100229, GRMZM2G101116, GRMZM2G101438, GRMZM2G101463, GRMZM2G101754, GRMZM2G102497, GRMZM2G102790, GRMZM2G103445, GRMZM2G103840, GRMZM2G104024, GRMZM2G104141, GRMZM2G104400, GRMZM2G104549, GRMZM2G104638, GRMZM2G104658, GRMZM2G104876, GRMZM2G104942, GRMZM2G105140, GRMZM2G105466,
GRMZM2G105617, GRMZM2G105770, GRMZM2G106424, GRMZM2G106600, GRMZM2G106790, GRMZM2G107299, GRMZM2G108144, GRMZM2G108166, GRMZM2G108251, GRMZM2G109299, GRMZM2G109509, GRMZM2G109674, GRMZM2G109743, GRMZM2G109881, GRMZM2G110333, GRMZM2G111441, GRMZM2G112198, GRMZM2G112793, GRMZM2G113325, GRMZM2G113911, GRMZM2G113917, GRMZM2G114044, GRMZM2G114394, GRMZM2G114704, GRMZM2G114707,
GRMZM2G114873, GRMZM2G115633, GRMZM2G115825, GRMZM2G116142, GRMZM2G116273, GRMZM2G116629, GRMZM2G116635, GRMZM2G117198, GRMZM2G117228, GRMZM2G117786, GRMZM2G117811, GRMZM2G119186, GRMZM2G119219, GRMZM2G119426, GRMZM2G119527, GRMZM2G119696, GRMZM2G119886, GRMZM2G119930, GRMZM2G120440, GRMZM2G120619, GRMZM2G120954, GRMZM2G120964, GRMZM2G121186, GRMZM2G121200, GRMZM2G121208,
GRMZM2G121495, GRMZM2G121514, GRMZM2G121543, GRMZM2G122053, GRMZM2G122284, GRMZM2G122614, GRMZM2G122979, GRMZM2G123457, GRMZM2G123558, GRMZM2G123667, GRMZM2G123987, GRMZM2G124371, GRMZM2G124416, GRMZM2G124436, GRMZM2G124809, GRMZM2G124975, GRMZM2G125095, GRMZM2G125432, GRMZM2G125813, GRMZM2G125977, GRMZM2G126642, GRMZM2G126734, GRMZM2G127714, GRMZM2G127729, GRMZM2G128995,
GRMZM2G129065, GRMZM2G129597, GRMZM2G130046, GRMZM2G130232, GRMZM2G131957, GRMZM2G132090, GRMZM2G132693, GRMZM2G132944, GRMZM2G133028, GRMZM2G133053, GRMZM2G133396, GRMZM2G133398, GRMZM2G133660, GRMZM2G134047, GRMZM2G134064, GRMZM2G134234, GRMZM2G134625, GRMZM2G134878, GRMZM2G134976, GRMZM2G135002, GRMZM2G135039, GRMZM2G135501, GRMZM2G135935, GRMZM2G136178, GRMZM2G136366,
GRMZM2G137546, GRMZM2G137961, GRMZM2G138029, GRMZM2G138060, GRMZM2G138342, GRMZM2G138382, GRMZM2G138398, GRMZM2G139324, GRMZM2G139462, GRMZM2G139874, GRMZM2G139886, GRMZM2G140070, GRMZM2G140559, GRMZM2G140805, GRMZM2G140893, GRMZM2G141185, GRMZM2G141288, GRMZM2G142039, GRMZM2G143173, GRMZM2G143202, GRMZM2G143244, GRMZM2G143246, GRMZM2G143883, GRMZM2G144020, GRMZM2G144042,
GRMZM2G144109, GRMZM2G144610, GRMZM2G145041, GRMZM2G145562, GRMZM2G145633, GRMZM2G145758, GRMZM2G145816, GRMZM2G145827, GRMZM2G146449, GRMZM2G147051, GRMZM2G147443, GRMZM2G148772, GRMZM2G148810, GRMZM2G149786, GRMZM2G149865, GRMZM2G150217, GRMZM2G150260, GRMZM2G150337, GRMZM2G150478, GRMZM2G150521, GRMZM2G150524, GRMZM2G150616, GRMZM2G150859, GRMZM2G151336, GRMZM2G151397,
GRMZM2G151519, GRMZM2G152000, GRMZM2G152007, GRMZM2G152457, GRMZM2G152599, GRMZM2G152827, GRMZM2G152921, GRMZM2G153760, GRMZM2G154317, GRMZM2G154946, GRMZM2G155161, GRMZM2G155337, GRMZM2G155532, GRMZM2G156035, GRMZM2G156307, GRMZM2G157621, GRMZM2G158131, GRMZM2G158197, GRMZM2G158252, GRMZM2G158261, GRMZM2G159075, GRMZM2G159119, GRMZM2G159581, GRMZM2G159720, GRMZM2G160046,
GRMZM2G161335, GRMZM2G161376, GRMZM2G161658, GRMZM2G162246, GRMZM2G162284, GRMZM2G163193, GRMZM2G163378, GRMZM2G164378, GRMZM2G164538, GRMZM2G164759, GRMZM2G164781, GRMZM2G165083, GRMZM2G165129, GRMZM2G165272, GRMZM2G165987, GRMZM2G167563, GRMZM2G168618, GRMZM2G168681, GRMZM2G168976, GRMZM2G169788, GRMZM2G171080, GRMZM2G171110, GRMZM2G171229, GRMZM2G171311, GRMZM2G171501,
GRMZM2G171559, GRMZM2G171736, GRMZM2G171934, GRMZM2G172647, GRMZM2G172932, GRMZM2G173377, GRMZM2G173413, GRMZM2G173472, GRMZM2G174255, GRMZM2G174554, GRMZM2G175642, GRMZM2G176707, GRMZM2G176912, GRMZM2G177273, GRMZM2G178025, GRMZM2G178958, GRMZM2G179069, GRMZM2G179325, GRMZM2G179827, GRMZM2G180732, GRMZM2G181251, GRMZM2G301089, GRMZM2G301805, GRMZM2G302563, GRMZM2G303865,
GRMZM2G304091, GRMZM2G304926, GRMZM2G305080, GRMZM2G306105, GRMZM2G308944, GRMZM2G309368, GRMZM2G310155, GRMZM2G311465, GRMZM2G312244, GRMZM2G312839, GRMZM2G315140, GRMZM2G315176, GRMZM2G315902, GRMZM2G316136, GRMZM2G318860, GRMZM2G319057, GRMZM2G319955, GRMZM2G320799, GRMZM2G321121, GRMZM2G322024, GRMZM2G323558, GRMZM2G324248, GRMZM2G324285, GRMZM2G324378, GRMZM2G324466,
GRMZM2G324507, GRMZM2G324544, GRMZM2G325168, GRMZM2G325208, GRMZM2G325453, GRMZM2G327655, GRMZM2G328374, GRMZM2G330024, GRMZM2G330159, GRMZM2G330384, GRMZM2G330772, GRMZM2G331474, GRMZM2G335978, GRMZM2G336761, GRMZM2G337190, GRMZM2G338631, GRMZM2G339151, GRMZM2G340130, GRMZM2G340286, GRMZM2G341621, GRMZM2G344453, GRMZM2G344924, GRMZM2G346132, GRMZM2G347043, GRMZM2G347623,
GRMZM2G348563, GRMZM2G348578, GRMZM2G349243, GRMZM2G349996, GRMZM2G350658, GRMZM2G351045, GRMZM2G351382, GRMZM2G352891, GRMZM2G352915, GRMZM2G353107, GRMZM2G353195, GRMZM2G353276, GRMZM2G353729, GRMZM2G355233, GRMZM2G355319, GRMZM2G361842, GRMZM2G362764, GRMZM2G363801, GRMZM2G364851, GRMZM2G365888, GRMZM2G369260, GRMZM2G369607, GRMZM2G370905, GRMZM2G374248, GRMZM2G375085,
GRMZM2G376085, GRMZM2G376727, GRMZM2G377641, GRMZM2G378607, GRMZM2G381822, GRMZM2G386273, GRMZM2G386525, GRMZM2G386582, GRMZM2G386856, GRMZM2G390691, GRMZM2G391487, GRMZM2G391833, GRMZM2G394123, GRMZM2G398628, GRMZM2G399778, GRMZM2G401267, GRMZM2G401308, GRMZM2G402804, GRMZM2G403003, GRMZM2G403076, GRMZM2G403636, GRMZM2G403813, GRMZM2G406269, GRMZM2G407949, GRMZM2G408822,
GRMZM2G408897, GRMZM2G409104, GRMZM2G409974, GRMZM2G411260, GRMZM2G411308, GRMZM2G412470, GRMZM2G412674, GRMZM2G414002, GRMZM2G414826, GRMZM2G416491, GRMZM2G416535, GRMZM2G417082, GRMZM2G420571, GRMZM2G420801, GRMZM2G420910, GRMZM2G421690, GRMZM2G424553, GRMZM2G426004, GRMZM2G426469, GRMZM2G426703, GRMZM2G426953, GRMZM2G427097, GRMZM2G427451, GRMZM2G428518, GRMZM2G429057,
GRMZM2G429113, GRMZM2G429955, GRMZM2G436593, GRMZM2G436710, GRMZM2G438129, GRMZM2G438606, GRMZM2G445057, GRMZM2G448241, GRMZM2G448523, GRMZM2G449479, GRMZM2G450231, GRMZM2G456644, GRMZM2G457211, GRMZM2G458423, GRMZM2G458549, GRMZM2G460371, GRMZM2G460617, GRMZM2G461793, GRMZM2G462613, GRMZM2G464709, GRMZM2G466947, GRMZM2G469469, GRMZM2G469901, GRMZM2G470914, GRMZM2G472696,
GRMZM2G474236, GRMZM2G474462, GRMZM2G475360, GRMZM2G476357, GRMZM2G477872, GRMZM2G494186, GRMZM2G497870, GRMZM2G503719, GRMZM2G516421, GRMZM2G521862, GRMZM2G553675, GRMZM2G574782, GRMZM2G574858, GRMZM2G579588, GRMZM2G589579, GRMZM2G590450, GRMZM2G700158, GRMZM2G700159, GRMZM2G700446, GRMZM2G700563, GRMZM2G700565, GRMZM2G700569, GRMZM2G700716, GRMZM2G700880, GRMZM2G700920,
GRMZM2G700954, GRMZM2G701078, GRMZM2G701206, GRMZM2G701557, GRMZM2G701752, GRMZM2G701972, GRMZM2G702057, GRMZM2G702379, GRMZM2G702966, GRMZM2G702968, GRMZM2G703108, GRMZM2G703490, GRMZM2G703543, GRMZM2G703580, GRMZM2G703624, GRMZM2G703625, GRMZM2G703832, GRMZM2G703834, GRMZM2G704042, GRMZM2G704130, GRMZM2G704440, GRMZM5G800014, GRMZM5G800033, GRMZM5G801352, GRMZM5G801436,
GRMZM5G804783, GRMZM5G806289, GRMZM5G806947, GRMZM5G810275, GRMZM5G810728, GRMZM5G813809, GRMZM5G814481, GRMZM5G814945, GRMZM5G815339, GRMZM5G818431, GRMZM5G821372, GRMZM5G821439, GRMZM5G822098, GRMZM5G822237, GRMZM5G824920, GRMZM5G824921, GRMZM5G827270, GRMZM5G828060, GRMZM5G834539, GRMZM5G836429, GRMZM5G837621, GRMZM5G837876, GRMZM5G839744, GRMZM5G841693, GRMZM5G841805,
GRMZM5G843484, GRMZM5G844623, GRMZM5G845601, GRMZM5G845792, GRMZM5G847520, GRMZM5G848365, GRMZM5G850199, GRMZM5G850657, GRMZM5G852159, GRMZM5G852776, GRMZM5G857005, GRMZM5G862817, GRMZM5G863015, GRMZM5G864266, GRMZM5G866699, GRMZM5G869299, GRMZM5G871345, GRMZM5G872399, GRMZM5G872839, GRMZM5G873286, GRMZM5G874545, GRMZM5G876616, GRMZM5G876644, GRMZM5G876898, GRMZM5G878383,
GRMZM5G881739, GRMZM5G882680, GRMZM5G884242, GRMZM5G887633, GRMZM5G890081, GRMZM5G895419, GRMZM5G899414, GRMZM6G127817, GRMZM6G411492, GRMZM6G591706, GRMZM6G840014, GRMZM6G869379, MIR169c, pht7
